Organism: Lactococcus lactis 1064-C11
Source: Lactococcus_lactis_1064_C11_PGDB PathoLogic 1.0 (computationally predicted pathway/genome database)

Steps:
1. 5-hydroxy-CTP + H2O => 5-hydroxy-CMP + diphosphate + H+ (EC 3.6.1)
   no enzyme is linked to this step in the database
2. dUTP + H2O => H+ + dUMP + diphosphate (EC 3.6.1.23, 3.6.1.9)
   enzyme: Deoxyuridine 5'-triphosphate nucleotidohydrolase, encoded by dut_2 (PPHIGDPK_01755), dut_1 (PPHIGDPK_01172)
   enzyme: dITP/XTP pyrophosphatase, encoded by rdgB (PPHIGDPK_01373)
   enzyme: Nucleoside triphosphatase NudI, encoded by nudI (PPHIGDPK_00237)
3. dCTP + H2O => H+ + dCMP + diphosphate (EC 3.6.1.9, 3.6.1.12, 3.6.1.65)
   enzyme: dITP/XTP pyrophosphatase, encoded by rdgB (PPHIGDPK_01373)
   enzyme: Nucleoside triphosphatase NudI, encoded by nudI (PPHIGDPK_00237)

Genes (4): dut_2, rdgB, dut_1, nudI

The pathway described above is: pyrimidine deoxyribonucleotides dephosphorylation

Identifier: PWY-7206
Pathway class: Metabolic Clusters; Pyrimidine Deoxyribonucleoside Degradation
Evidence: computational
